A KEGG organism pathway
Organism: Ectothiorhodospiraceae bacterium BW-2 (Prokaryotes > Bacteria > other Gammaproteobacteria > unclassified Ectothiorhodospiraceae)
Projected from a reference pathway through KEGG orthologs, so not all of it need apply to this organism.
Only part of this genome's gene assignments is listed here.

[Interactions and regulation (reference wiring, genes placed by orthology)]
  Orthophosphate is linked to phoR (relation type not given).
  The complex of D5085_03175 [cheA] group (D5085_03175 [cheA], D5085_08710 [cheA], D5085_11960 [cheA], D5085_15170 [cheA]) + D5085_05100 [mcp]/D5085_09145 [mcp] activates D5085_11470 [cheB] and D5085_13625 [cheV] by phosphorylation.
  D5085_11470 [cheB] inhibits D5085_05100 [mcp]/D5085_09145 [mcp] by demethylation.
  D5085_10010 [pleD] is linked to 3',5'-Cyclic diGMP (relation type not given).

[Genes]
  narH (D5085_00490): nitrate reductase / nitrite oxidoreductase, beta subunit [K00371; EC 1.7.5.1, 1.7.99.-]
  narI (D5085_00500): nitrate reductase gamma subunit [K00374; EC 1.7.5.1, 1.7.99.-]
  ccoN (D5085_11875): cytochrome c oxidase cbb3-type subunit I [K00404; EC 7.1.1.9]
  ccoO (D5085_11880): cytochrome c oxidase cbb3-type subunit II [K00405]
  ccoP (D5085_11890): cytochrome c oxidase cbb3-type subunit III [K00406]
  petA (D5085_17115): ubiquinol-cytochrome c reductase iron-sulfur subunit [K00411; EC 7.1.1.8]
  D5085_17110: cytochrome b [K00412]
  glnD (D5085_14780): [protein-PII] uridylyltransferase [K00990; EC 2.7.7.59]
  pstS (D5085_18150): phosphate transport system substrate-binding protein [K02040]
  dnaA (D5085_08030): chromosomal replication initiator protein [K02313]
  flgM (D5085_09210): negative regulator of flagellin synthesis FlgM [K02398]
  D5085_06250: flagellin FliC [K02406]
  D5085_10010: two-component system, cell cycle response regulator [K02488; EC 2.7.7.65]
  nifA (D5085_16155): Nif-specific regulatory protein [K02584]
  D5085_11555: sigma-54-dependent Fis family transcriptional regulator [K02667]
  D5085_05100: HAMP domain-containing protein [K03406]
  D5085_09145: methyl-accepting chemotaxis protein [K03406]
  D5085_03175: chemotaxis protein CheA [K03407; EC 2.7.13.3]
  D5085_08710: chemotaxis protein CheA [K03407; EC 2.7.13.3]
  D5085_11960: chemotaxis protein CheA [K03407; EC 2.7.13.3]
  D5085_15170: chemotaxis protein CheA [K03407; EC 2.7.13.3]
  D5085_11470: chemotaxis response regulator protein-glutamate methylesterase [K03412; EC 3.1.1.61, 3.5.1.44]
  D5085_13625: chemotaxis signal transduction protein CheV [K03415]
  csrA (D5085_14505): carbon storage regulator [K03563]
  D5085_11680: chemotaxis protein CheW [K06598]
  msrP (D5085_13545): methionine sulfoxide reductase catalytic subunit [K07147; EC 1.8.-.-]
  phoR (D5085_02830): two-component system, OmpR family, phosphate regulon sensor histidine kinase PhoR [K07636; EC 2.7.13.3]
  D5085_08770: hypothetical protein [K08082; EC 2.7.13.3]

Name of this pathway: Two-component system - Ectothiorhodospiraceae bacterium BW-2
KEGG pathway ebx02020
Class: Environmental Information Processing > Signal transduction
